Organism: Gillisella taibaishanensis. Proteins placed by automatic annotation (unreviewed entries).

Sub-pathway: phenylpyruvate from prephenate
Step 1 of 1: prephenate dehydratase (EC 4.2.1.51). Genes: BJF91_05725 (A0A1Q9A967)
  prephenate + H(+) = 3-phenylpyruvate + CO2 + H2O [RHEA:21648]

Pathway: L-phenylalanine biosynthesis (amino-acid biosynthesis) in Gillisella taibaishanensis.
